L-proline degradation

Organism: Solanum melongena
Source: EggplantCyc enzyme list, placed on PMN pathways by enzyme name (computationally predicted pathway/genome database)

Identifier: PROUT-PWY
Synonyms: L-proline utilization
Pathway class: L-proline Degradation
Evidence in the reference record: experimental

Summary (from the reference record of this pathway):
Like in other organisms, proline degradation in plants is catalyzed by sequential actions of two enzymes, proline dehydrogenase 1 and 1-pyrroline-5-carboxylate dehydrogenase. The cofactor of the former is unknown, whereas 1-pyrroline-5-carboxylate dehydrogenase uses both NAD+ and NADP+ as a cofactor, with a preference for NAD+. Both enzymes are localized in the mitochondria [PMID 12223682].

Reactions in order:
1. an electron-transfer quinone + L-proline [in] => an electron-transfer quinol + H+ [in] + (S)-1-pyrroline-5-carboxylate [in] (EC 1.5.5.2; RXN-14903; location: inner membrane (sensu Gram-negative Bacteria))
   enzyme: proline dehydrogenase, encoded by SME2.5_24664.1_G00001.1, SME2.5_00580.1_G00002.1, SME2.5_00580.1_G00003.1
2. H+ + H2O + (S)-1-pyrroline-5-carboxylate <=> L-glutamate 5-semialdehyde (SPONTPRO-RXN; spontaneous)
3. L-glutamate 5-semialdehyde + H2O + NAD+ => L-glutamate + NADH + 2 H+ (EC 1.2.1.88; RXN-14116)
   enzyme: 1-pyrroline-5-carboxylate dehydrogenase, encoded by SME2.5_21710.1_G00001.1, SME2.5_00386.1_G00008.1

Genes (5): SME2.5_24664.1_G00001.1, SME2.5_00580.1_G00002.1, SME2.5_00580.1_G00003.1, SME2.5_21710.1_G00001.1, SME2.5_00386.1_G00008.1
